Organism: Manihot esculenta
Source: CassavaCyc enzyme list, placed on PMN pathways by enzyme name (computationally predicted pathway/genome database)

Steps:
1. H+ + H2O + 2'-deoxycytidine => 2'-deoxyuridine + ammonium (EC 3.5.4.5)
   enzyme: deoxycytidine deaminase, encoded by Manes.01G223600, Manes.05G000800
2. 2'-deoxyuridine + ATP => H+ + dUMP + ADP (EC 2.7.1.145, 2.7.1.21)
   no enzyme is linked to this step in the database
3. a 5,10-methylenetetrahydrofolate + dUMP => dTMP + a 7,8-dihydrofolate (EC 2.1.1.45)
   enzyme: thymidylate synthase, encoded by Manes.11G084400, Manes.18G020100, Manes.04G073700
4. thymidine + ATP => H+ + dTMP + ADP (EC 2.7.1.145, 2.7.1.21)
   enzyme: thymidine kinase, encoded by Manes.02G135700, Manes.02G135800, Manes.11G116900, Manes.12G062301, Manes.13G021201, Manes.13G021700, Manes.13G021800, Manes.13G064000, Manes.04G045800, Manes.01G168200
5. 2'-deoxycytidine + a nucleoside triphosphate => dCMP + a nucleoside diphosphate + H+ (EC 2.7.1.74)
   enzyme: 2'-deoxycytidine kinase, encoded by Manes.02G194600, Manes.18G103500
   follows step 1

Genes (17): Manes.01G223600, Manes.05G000800, Manes.11G084400, Manes.18G020100, Manes.04G073700, Manes.02G135700, Manes.02G135800, Manes.11G116900, Manes.12G062301, Manes.13G021201, Manes.13G021700, Manes.13G021800, Manes.13G064000, Manes.04G045800, Manes.01G168200, Manes.02G194600, Manes.18G103500

Pathway name: pyrimidine deoxyribonucleosides salvage

Identifier: PWY-7199
Pathway class: Pyrimidine Nucleotide Salvage
Part of: superpathway of pyrimidine deoxyribonucleoside salvage
Linked pathways: dTMP -> pyrimidine deoxyribonucleotide phosphorylation; dCMP -> pyrimidine deoxyribonucleotide phosphorylation
Evidence in the reference record: computational

Summary (from the reference record of this pathway):
General Background Deoxyribonucleotides are synthesised de novo at the diphosphate level through reduction of the 2’-hydroxyl group of the corresponding ribonucleotides (see pyrimidine deoxyribonucleotides de novo biosynthesis I). This reduction is mediated by the key enzyme ribonucleoside-diphosphate reductase. The de novo synthesis of ribonucleotides is very expensive, and organisms have adapted to salvage potential precursors from their environment. Since nucleotides can not be imported into the cell due to the negative charge of the phosphate groups, salvage is limited to free bases and nucleosides. Salvage is very important for many types of organisms and cells. It has been shown that in quiescent or terminally differentiated mammalian cells, resting in the G0 phase, ribonucleotide reductase is not produced due to a block during transcription and the cells rely on salvage for deoxyribonucleotides for DNA repair [PMID 3044582, 1696835]. Similarly, the salvage pathway is the sole provider of deoxyribonucleotides to be used in DNA repair or mitochondrial DNA replication in G1 cells. Studies with the plant Arabidopsis thaliana showed that uracil salvage is necessary for early development [PMID 19563437] and that uridine salvage plays a crucial role in photoassimilate allocation and partioning [PMID 21828290]. The deoxyribonucleosides enter through the cell membrane by facilitated diffusion via a low affinity, high capacity, non-concentrative nucleoside carrier protein with a wide specificity, possessed by almost all animal cells [PMID 3048401]. The next step in the salvage pathway is the phosphorylation of the nucleosides to monophosphates. Once phosphorylation occurs, the nucleotides are trapped intracellularly due to their negative charge. About This Pathway Deoxyribonucleoside kinases salvage deoxyribonucleosides by phosphorylating them at the 5' position. The key enzymes in the salvage of pyrimidine deoxyribonucleosides are thymidine kinase (EC 2.7.1.21) (which also phosphorylates deoxyuridine) and deoxycytidine kinase (EC 2.7.1.74). This salvage pathway is well characterized in bacteria [PMID 402352], mammals [PMID 7494863], and plants [PMID 22897443]. Mammalian cells contain both of these kinases. In humans deoxycytidine kinase is encoded by the DCK gene, while two isozymes, encoded by TK1 and TK2, catalyze thymidine kinase activity [PMID 6281270, 8380161]. Arabidopsis thaliana posseses two thymidine kinase genes (TK1a and TK1b), and a broad substrate range deoxynucleoside kinase encoded by a single DNK gene that can phosphorylate both 2'-deoxyuridine and 2'-deoxycytidine [PMID 22897443]. Most eubacteria also employ this salvage pathway. However, some organisms, including Escherichia coli and Salmonella enterica enterica serovar Typhi, lack the enzyme that phosphorylates deoxycytidine. The yeast Saccharomyces cerevisiae does not have any deoxyribonucleoside kinases, and thus does not possess this pathway. In addition to these two kinases, the pathway also shows how 2'-deoxycytidine can be salvaged for the synthesis of deoxythymidine nucleotides. This is enabled by deamination to 2'-deoxyuridine, followed by phosphorylation by thymidine kinase to form dUMP. The latter can be converted directly to dTMP by the action of thymidylate synthase (EC 2.1.1.45).
